UMP biosynthesis via salvage pathway in Thermoanaerobacterium saccharolyticum JW/SL-YS485

Class: Pyrimidine metabolism. Proteins placed by automatic annotation (unreviewed entries).

Sub-pathway: UMP from uracil
Step 1 of 1: uracil phosphoribosyltransferase (EC 2.4.2.9). Genes: upp (Tsac_0316, I3VS51)
  UMP + diphosphate = 5-phospho-alpha-D-ribose 1-diphosphate + uracil [RHEA:13017]
